Ubiquinone biosynthesis in Paracoccus homiensis

Class: Cofactor biosynthesis. Proteins placed by automatic annotation (unreviewed entries).

Member: 4-hydroxybenzoate polyprenyltransferase (EC 2.5.1.39). Genes: ubiA (SAMN04489858_102243, A0A1I0AHZ6)
  all-trans-octaprenyl diphosphate + 4-hydroxybenzoate = 4-hydroxy-3-(all-trans-octaprenyl)benzoate + diphosphate [RHEA:27782]
Member: 2-methoxy-6-polyprenyl-1,4-benzoquinol methylase (EC 2.1.1.201); demethylmenaquinone methyltransferase (EC 2.1.1.163). Genes: ubiE (SAMN04489858_102319, A0A1I0APK4)
  a 2-methoxy-6-(all-trans-polyprenyl)benzene-1,4-diol + S-adenosyl-L-methionine = a 5-methoxy-2-methyl-3-(all-trans-polyprenyl)benzene-1,4-diol + S-adenosyl-L-homocysteine + H(+) [RHEA:28286]
  a 2-demethylmenaquinol + S-adenosyl-L-methionine = a menaquinol + S-adenosyl-L-homocysteine + H(+) [RHEA:42640]
Member: 3-demethylubiquinol 3-O-methyltransferase (EC 2.1.1.64); 2-polyprenyl-6-hydroxyphenol methylase (EC 2.1.1.222). Genes: ubiG (SAMN04489858_105128, A0A1I0EEY2)
  a 3-demethylubiquinol + S-adenosyl-L-methionine = a ubiquinol + S-adenosyl-L-homocysteine + H(+) [RHEA:44380]
  a 3-(all-trans-polyprenyl)benzene-1,2-diol + S-adenosyl-L-methionine = a 2-methoxy-6-(all-trans-polyprenyl)phenol + S-adenosyl-L-homocysteine + H(+) [RHEA:31411]
Other members. Genes: SAMN04489858_102113 (A0A1I0A4X2), SAMN04489858_102318 (A0A1I0APH4), SAMN04489858_102381 (A0A1I0AW37)
